Organism: Polynucleobacter arcticus. Proteins placed by automatic annotation (unreviewed entries).

Member: 3-hydroxyisobutyrate dehydrogenase (EC 1.1.1.31). Genes: mmsB (DN92_06855, A0A6M9PM03)
  3-hydroxy-2-methylpropanoate + NAD(+) = 2-methyl-3-oxopropanoate + NADH + H(+) [RHEA:17681]

Pathway: L-valine degradation (amino-acid degradation) in Polynucleobacter arcticus.
